Tetrahydrofolate interconversion in Megasphaera stantonii

Class: One-carbon metabolism. Proteins placed by automatic annotation (unreviewed entries).

Member: methylenetetrahydrofolate reductase (NADH) (EC 1.5.1.54); methylenetetrahydrofolate reductase [NAD(P)H] (EC 1.5.1.20). Genes: metF (DKB62_05535, A0A346AYX9)
  (6S)-5-methyl-5,6,7,8-tetrahydrofolate + NAD(+) = (6R)-5,10-methylene-5,6,7,8-tetrahydrofolate + NADH + H(+) [RHEA:19821]
Member: formate--tetrahydrofolate ligase (EC 6.3.4.3). Genes: fhs (DKB62_02590, A0A346AXF2)
  (6S)-5,6,7,8-tetrahydrofolate + formate + ATP = (6R)-10-formyltetrahydrofolate + ADP + phosphate [RHEA:20221]
Member: methenyltetrahydrofolate cyclohydrolase (EC 3.5.4.9); methylenetetrahydrofolate dehydrogenase (NADP(+)) (EC 1.5.1.5). Genes: folD (DKB62_03515, A0A346AXW4)
  (6R)-5,10-methenyltetrahydrofolate + H2O = (6R)-10-formyltetrahydrofolate + H(+) [RHEA:23700]
  (6R)-5,10-methylene-5,6,7,8-tetrahydrofolate + NADP(+) = (6R)-5,10-methenyltetrahydrofolate + NADPH [RHEA:22812]
